One subsystem of KBase model GCF_000015305.1, a genome-scale metabolic model of Mycolicibacterium vanbaalenii PYR-1: 13 reactions and 32 genes.
The model file names no subsystems; reactions are grouped by the subsystem or pathway that their identifiers have in BiGG, VMH, KEGG or MetaCyc, so a group may be only a fragment of its pathway.

1. nitrite transport in via proton symport, reversible
   H+ [extracellular space] + Nitrite [extracellular space] <-> H+ [cytosol] + Nitrite [cytosol]
   Genes: MVAN_RS17540

2. Cadmium-translocating P-type ATPase, EC 3.6.3.3, 3.6.3.46, 3.A.3.-.-
   H2O [cytosol] + ATP [cytosol] + Cd2+ [cytosol] -> ADP [cytosol] + Phosphate [cytosol] + H+ [cytosol] + Cd2+ [extracellular space]
   Genes: MVAN_RS22355 and MVAN_RS27210 and MVAN_RS18530 and MVAN_RS29450 and MVAN_RS18455 and MVAN_RS18440 and MVAN_RS18665 and MVAN_RS18400 and MVAN_RS18260 and MVAN_RS16265 and MVAN_RS02570

3. FMNH2-dependent monooxygenase (sulfoacetate)
   O2 + FMNH2 + Sulfoacetate -> H2O + Glyoxalate + FMN + H+ + Sulfite  (cytosol)
   Genes: MVAN_RS06050

4. phosphate-transporting ATPase, EC 3.6.3.27, 3.A.1.7.-, 7.3.2.1
   H2O [cytosol] + ATP [cytosol] + Phosphate [extracellular space] <-> ADP [cytosol] + 2 Phosphate [cytosol] + H+ [cytosol]
   Genes: MVAN_RS25595 and MVAN_RS25605 and MVAN_RS25600 and MVAN_RS25590

5. zinc transport via ABC system, EC 3.A.1.15.-, 7.2.2.s
   H2O [cytosol] + ATP [cytosol] + Zn2+ [extracellular space] -> ADP [cytosol] + Phosphate [cytosol] + Zn2+ [cytosol] + H+ [cytosol]
   Genes: MVAN_RS26750 and MVAN_RS26770 and MVAN_RS26740 and MVAN_RS26775 and MVAN_RS26780 and MVAN_RS26745

6. K(+)-importing ATPase, EC 3.6.3.10, 3.6.3.12, 7.2.2.d
   H2O [cytosol] + ATP [cytosol] + K+ [extracellular space] -> ADP [cytosol] + Phosphate [cytosol] + H+ [cytosol] + K+ [cytosol]
   Genes: MVAN_RS23915 or MVAN_RS23910 or MVAN_RS23920

7. FMN-dependent monooxygenase (taurine), EC 1.14.14.5
   O2 + Taurine + FMNH2 -> H2O + FMN + H+ + Sulfite + Aminoacetaldehyde  (cytosol)
   Genes: MVAN_RS06050

8. sulfate-transporting ATPase, EC 3.6.3.25
   H2O [cytosol] + ATP [cytosol] + Sulfate [extracellular space] -> ADP [cytosol] + Phosphate [cytosol] + Sulfate [cytosol] + H+ [cytosol]
   Genes: MVAN_RS16400 or (MVAN_RS19400 and MVAN_RS19405 and MVAN_RS19395 and MVAN_RS19410 and MVAN_RS28880)

9. ATP phosphohydrolase (ferric-ion-transporting), EC 3.6.3.30, 7.2.2.e
   H2O [cytosol] + ATP [cytosol] + fe3 [extracellular space] -> ADP [cytosol] + Phosphate [cytosol] + H+ [cytosol] + fe3 [cytosol]

10. Mercury (Hg+2) ABC transporter
   H2O [cytosol] + ATP [cytosol] + Hg2+ [cytosol] -> ADP [cytosol] + Phosphate [cytosol] + H+ [cytosol] + Hg2+ [extracellular space]
   Genes: MVAN_RS22355 and MVAN_RS27210 and MVAN_RS18530 and MVAN_RS29450 and MVAN_RS18455 and MVAN_RS18440 and MVAN_RS18400 and MVAN_RS18665 and MVAN_RS18260 and MVAN_RS16265 and MVAN_RS02570

11. FMNH2-dependent monooxygenase (ethanesulfonate)
   O2 + FMNH2 + ethanesulfonate -> H2O + FMN + H+ + Acetaldehyde + Sulfite  (cytosol)
   Genes: MVAN_RS06050

12. thiosulfate transport via ABC system, EC 3.6.3.25, 7.3.2.d
   H2O [cytosol] + ATP [cytosol] + H2S2O3 [extracellular space] -> ADP [cytosol] + Phosphate [cytosol] + H+ [cytosol] + H2S2O3 [cytosol]
   Genes: MVAN_RS19410 or (MVAN_RS19395 and MVAN_RS28880)

13. FMNH2-dependent monooxygenase, EC 1.14.14.5
   O2 + FMNH2 + Isethionate -> H2O + FMN + H+ + Sulfite + Glycolaldehyde  (cytosol)
   Genes: MVAN_RS06050

Subsystem: Inorganic Ion Transport and Metabolism